Carbohydrate metabolism > starch metabolism > granule initiation > initiation factor (PTST3)
Gossypium hirsutum, MapMan bin assignment (PLAZA 5.0)

Identifier: 3.2.1.2
Parent bin: Carbohydrate metabolism > starch metabolism > granule initiation

Genes assigned to this bin (2):
- Gohir.A01G213200
- Gohir.D01G204200
